LPS O-antigen biosynthesis in Rheinheimera nanhaiensis E407-8

Class: Bacterial outer membrane biogenesis. Proteins placed by automatic annotation (unreviewed entries).

Member: dTDP-4-dehydrorhamnose reductase (EC 1.1.1.133). Genes: spsK (RNAN_1327, I1DWC7)
  dTDP-beta-L-rhamnose + NADP(+) = dTDP-4-dehydro-beta-L-rhamnose + NADPH + H(+) [RHEA:21796]
Member: UDP-N-acetylglucosamine--undecaprenyl-phosphate N-acetylglucosaminephosphotransferase (EC 2.7.8.33). Genes: wecA (RNAN_0383, I1DTN7)
  di-trans,octa-cis-undecaprenyl phosphate + UDP-N-acetyl-alpha-D-glucosamine = N-acetyl-alpha-D-glucosaminyl-di-trans,octa-cis-undecaprenyl diphosphate + UMP [RHEA:28090]
